Organism: Zapornia atra. Proteins placed by automatic annotation (unreviewed entries).

Member: cholesterol 7-desaturase (EC 1.14.19.21). Genes: Daf36 (ZAPATR_R06803, A0A7L3FVB6)
  cholesterol + NADH + O2 + H(+) = 7-dehydrocholesterol + NAD(+) + 2 H2O [RHEA:51644]
  cholesterol + NADPH + O2 + H(+) = 7-dehydrocholesterol + NADP(+) + 2 H2O [RHEA:45024]

Pathway: dafachronic acid biosynthesis (steroid hormone biosynthesis) in Zapornia atra.
